Carbon fixation pathways in prokaryotes - Thermoleptolyngbya oregonensis
KEGG pathway tog00720
Organism: Thermoleptolyngbya oregonensis (Prokaryotes > Bacteria > Cyanobacteriota > Thermoleptolyngbya)
Genes are placed on KEGG's reference pathway by orthology. The organism may not use every step.
Class: Metabolism > Energy metabolism

Carbon fixation is an important pathway for autotrophs living in various environments. Plants and cyanobacteria fix CO2 as organic compounds using solar energy mainly by the reductive pentose phosphate cycle (also called Calvin cycle, Calvin-Benson cycle, or Calvin-Benson-Bassham cycle). There are, at least, five additional carbon fixation pathways known to exist in autotrophic bacteria and archaea, which differ in reducing compounds, energy source, and oxygen sensitivity of enzymes. (i) The reductive citric acid cycle (Arnon-Buchanan cycle) is found in microaerophiles and anaerobes, such as green sulfur bacteria. In one complete turn of this cycle, four molecules of CO2 are fixed by the enzymes that are sensitive to oxygen, resulting in the production of one molecule of oxaloacetate, which is itself an intermediate of the cycle. (ii) The reductive acetyl-CoA pathway (Wood-Ljungdahl pathway) is found in strictly anaerobic bacteria and archaea (Proteobacteria, Planctomycetes, Spirochaetes, and Euryarchaeota), some of which are methane-forming. A bifunctional enzyme, carbon monoxide dehydrogenase/acetyl-CoA synthase, catalyzes the reactions from CO2 to CO and from CO2 to a methyl group, and then to generate acetyl-CoA. (iii) The 3-hydroxypropionate bicycle is found in some green non-sulphur bacteria of the family Chloroflexaceae. In one complete turn of this bicycle, three molecules of bicarbonate are converted into one molecule of pyruvate. In addition, this bicycle provides the secondary benefit of useful intermediates for biosynthesis: acetyl-CoA, glyoxylate, and succinyl-CoA. (iv) The hydroxypropionate-hydroxybutyrate cycle is found in aerobic Crenarchaeota, Acidianus, Metallosphaera, and Sulfolobales. Some of the intermediates and the carboxylation reactions are the same as in the 3-hydroxypropionate bicycle. One complete turn of this cycle generates two molecules of acetyl-CoA, one of which is reutilized in the the cycle and the other is removed for cell material biosynthesis. (v) The dicarboxylate-hydroxybutyrate cycle was named after its intermediates: succinate (a kind of dicarboxylate) and hydroxybutyrate. This cycle has been found only in Ignicoccus hospitals, a strictly anaerobic hyperthermophilic archaea. Recent genome study suggests that this cycle may exist in Desulfurococcales (to which Ignicoccus belongs) and Thermoproteales (a taxon close to the origin of archaea). The first half of the cycle, from acetyl-CoA to succinate-CoA, corresponds to the reductive citric acid cycle and the latter half of the cycle, from succinate-CoA to two molecules of acetyl-CoA, corresponds to the hydroxypropionate-hydroxybutyrate cycle.

Phosphate acetyltransferase-acetate kinase pathway, acetyl-CoA => acetate (module M00579, complete in this genome):
(1) Acetyl-CoA <=> Acetyl phosphate. Acetyl-CoA + Orthophosphate <=> CoA + Acetyl phosphate (R00230, EC 2.3.1.8). Catalysed by phosphate acetyltransferase: pta (HNI00_09320).
(2) Acetyl phosphate <=> Acetate. ATP + Acetate <=> ADP + Acetyl phosphate (R00315, EC 2.7.2.1). Catalysed by acetate kinase: HNI00_12290.

Reductive citrate cycle (Arnon-Buchanan cycle) (module M00173, partly present):
(1) Acetyl-CoA => Pyruvate. Reaction R01196 or R10866. No gene is listed for this step.
(2) Pyruvate => Phosphoenolpyruvate. ATP + Pyruvate + H2O <=> AMP + Phosphoenolpyruvate + Orthophosphate (R00199, EC 2.7.9.2). Catalysed by pyruvate, water dikinase: HNI00_03250, ppsA (HNI00_16875), HNI00_17485.
(3) Phosphoenolpyruvate => Oxaloacetate. Orthophosphate + Oxaloacetate <=> H2O + Phosphoenolpyruvate + CO2 (R00345, EC 4.1.1.31). Catalysed by phosphoenolpyruvate carboxylase: ppc (HNI00_14800).
(4) Oxaloacetate => (S)-Malate. (S)-Malate + NAD+ <=> Oxaloacetate + NADH + H+ (R00342, EC 1.1.1.37). Catalysed by malate dehydrogenase: mdh (HNI00_16210).
(5) (S)-Malate <=> Fumarate. Reaction R01082. No gene is listed for this step.
(6) Fumarate <=> Succinate. Quinone + Succinate <=> Hydroquinone + Fumarate (R02164, EC 1.3.5.1). Catalysed by succinate dehydrogenase flavoprotein subunit: HNI00_20335; succinate dehydrogenase iron-sulfur subunit: HNI00_02205; succinate dehydrogenase cytochrome b subunit: HNI00_05090.
(7) Succinate => Succinyl-CoA. ATP + Succinate + CoA <=> ADP + Orthophosphate + Succinyl-CoA (R00405, EC 6.2.1.5). Catalysed by succinyl-CoA synthetase alpha subunit: HNI00_04280; succinyl-CoA synthetase beta subunit: HNI00_04275.
(8) Succinyl-CoA => 2-Oxoglutarate. Reaction R01197. No gene is listed for this step.
(9) 2-Oxoglutarate => Isocitrate. Isocitrate + NADP+ <=> 2-Oxoglutarate + CO2 + NADPH + H+ (R00267, EC 1.1.1.42). Catalysed by isocitrate dehydrogenase: HNI00_19955.
(10) Isocitrate => cis-Aconitate. Isocitrate <=> cis-Aconitate + H2O (R01900, EC 4.2.1.3). Catalysed by aconitate hydratase 2 / 2-methylisocitrate dehydratase: acnB (HNI00_19675).
(11) cis-Aconitate => Citrate. Citrate <=> cis-Aconitate + H2O (R01325, EC 4.2.1.3). Catalysed by aconitate hydratase 2 / 2-methylisocitrate dehydratase: acnB.
(12) Citrate => (3S)-Citryl-CoA. Reaction R01322. No gene is listed for this step.
(13) (3S)-Citryl-CoA => Oxaloacetate + Acetyl-CoA. Reaction R00354. No gene is listed for this step.

Further reactions:
Acetyl-CoA => Malonyl-CoA. ATP + Acetyl-CoA + HCO3- <=> ADP + Orthophosphate + Malonyl-CoA (R00742, EC 6.4.1.2). Catalysed by acetyl-CoA carboxylase, biotin carboxylase subunit: accC (HNI00_02075); acetyl-CoA carboxylase carboxyl transferase subunit alpha: HNI00_11415; acetyl-CoA carboxylase carboxyl transferase subunit beta: accD (HNI00_10190); acetyl-CoA carboxylase biotin carboxyl carrier protein: accB (HNI00_04470).
10-Formyltetrahydrofolate => 5,10-Methenyltetrahydrofolate. 5,10-Methenyltetrahydrofolate + H2O <=> 10-Formyltetrahydrofolate + H+ (R01655, EC 3.5.4.9). Catalysed by methylenetetrahydrofolate dehydrogenase (NADP+) / methenyltetrahydrofolate cyclohydrolase: folD (HNI00_07850).
5,10-Methenyltetrahydrofolate => 5,10-Methylenetetrahydrofolate. 5,10-Methylenetetrahydrofolate + NADP+ <=> 5,10-Methenyltetrahydrofolate + NADPH (R01220, EC 1.5.1.5). Catalysed by methylenetetrahydrofolate dehydrogenase (NADP+) / methenyltetrahydrofolate cyclohydrolase: folD.
5,10-Methylenetetrahydrofolate => 5-Methyltetrahydrofolate. 5-Methyltetrahydrofolate + NAD+ <=> 5,10-Methylenetetrahydrofolate + NADH + H+ (R07168, EC 1.5.1.54). Catalysed by methylenetetrahydrofolate reductase (NADH): HNI00_14790.
Acetate => Acetyl-CoA. ATP + Acetate + CoA <=> AMP + Diphosphate + Acetyl-CoA (R00235, EC 6.2.1.1). Catalysed by acetyl-CoA synthetase: acs (HNI00_04925).

Modules complete in this genome:
Phosphate acetyltransferase-acetate kinase pathway, acetyl-CoA => acetate (M00579)
